Riboflavin biosynthesis in Terriglobus albidus

Class: Cofactor biosynthesis. Proteins placed by automatic annotation (unreviewed entries).

Sub-pathway: 2-hydroxy-3-oxobutyl phosphate from D-ribulose 5-phosphate
Step 1 of 1: 3,4-dihydroxy-2-butanone-4-phosphate synthase (EC 4.1.99.12). Genes: ribB (FTW19_15200, A0A5B9EEK0)
  D-ribulose 5-phosphate = (2S)-2-hydroxy-3-oxobutyl phosphate + formate + H(+) [RHEA:18457]

Sub-pathway: 5-amino-6-(D-ribitylamino)uracil from GTP
Step 1 of 4: GTP cyclohydrolase II (EC 3.5.4.25). Genes: ribA (FTW19_14855, A0A5B9EED8)
  GTP + 4 H2O = 2,5-diamino-6-hydroxy-4-(5-phosphoribosylamino)-pyrimidine + formate + 2 phosphate + 3 H(+) [RHEA:23704]
Step 2 of 4: diaminohydroxyphosphoribosylaminopyrimidine deaminase (EC 3.5.4.26); 5-amino-6-(5-phosphoribosylamino)uracil reductase (EC 1.1.1.193). Genes: ribD (FTW19_12165, A0A5B9E997)
  2,5-diamino-6-hydroxy-4-(5-phosphoribosylamino)-pyrimidine + H2O + H(+) = 5-amino-6-(5-phospho-D-ribosylamino)uracil + NH4(+) [RHEA:21868]
  5-amino-6-(5-phospho-D-ribitylamino)uracil + NADP(+) = 5-amino-6-(5-phospho-D-ribosylamino)uracil + NADPH + H(+) [RHEA:17845]

Sub-pathway: riboflavin from 2-hydroxy-3-oxobutyl phosphate and 5-amino-6-(D-ribitylamino)uracil
Step 1 of 2: 6,7-dimethyl-8-ribityllumazine synthase (EC 2.5.1.78). Genes: ribH (FTW19_16225, A0A5B9EB60)
  (2S)-2-hydroxy-3-oxobutyl phosphate + 5-amino-6-(D-ribitylamino)uracil = 6,7-dimethyl-8-(1-D-ribityl)lumazine + phosphate + 2 H2O + H(+) [RHEA:26152]
